Vibrio cholerae V130003
=======================

Carbohydrate-active enzymes of this genome, by CAZy family (locus or protein name [GenBank protein]).
Taxonomy ID: 666
Lineage: cellular organisms; Bacteria; Pseudomonadati; Pseudomonadota; Gammaproteobacteria; Vibrionales; Vibrionaceae; Vibrio
Glycoside Hydrolases (GH) in 38 proteins; GlycosylTransferases (GT) in 30 proteins; Polysaccharide Lyases (PL) in 1 proteins; Carbohydrate Esterases (CE) in 4 proteins; Auxiliary Activitys (AA) in 3 proteins; Carbohydrate-Binding Modules (CBM) in 21 proteins

GH1
  V130003_13330 [BDA00351.1]
GH2
  V130003_05660 (LacZ) [BCZ99583.1]
GH3
  V130003_21650 (NagZ) [BDA01183.1]
  V130003_01950 [BCZ99212.1]
GH4
  V130003_15720 [BDA00590.1]
GH9
  V130003_22400 [BDA01258.1]
GH13
  V130003_19230 [BDA00941.1]
  V130003_34100 (MalS) [BDA02428.1]
GH13+CBM20
  V130003_31890 [BDA02207.1]
GH18
  V130003_32120 [BDA02230.1]
GH18+CBM5
  V130003_17720 [BDA00790.1]
  V130003_27650 [BDA01783.1]
GH19+CBM5
  V130003_20680 [BDA01086.1]
GH20
  V130003_06750 [BCZ99692.1]
  V130003_22420 [BDA01260.1]
  V130003_07420 [BCZ99759.1]
GH23
  V130003_21580 [BDA01176.1]
  V130003_23850 [BDA01403.1]
  V130003_19610 (MltF) [BDA00979.1]
GH23+CBM50+CBM50+CBM50
  V130003_06590 [BCZ99676.1]
GH32
  V130003_32480 [BDA02266.1]
GH36
  V130003_12040 [BDA00222.1]
GH73
  V130003_07020 (FlgJ) [BCZ99719.1]
GH77
  V130003_27480 [BDA01766.1]
GH94
  V130003_22430 [BDA01261.1]
GH102
  V130003_05850 (MltA) [BCZ99602.1]
GH103
  V130003_09300 [BCZ99947.1]
GH108
  V130003_34680 [BDA02486.1]
GH186
  V130003_15680 (OpgG) [BDA00586.1]
GHnc
  V130003_14470 [BDA00465.1]
  V130003_29670 [BDA01985.1]
  V130003_08760 [BCZ99893.1]
  V130003_18920 (RlpA) [BDA00910.1]
GT1
  V130003_04200 [BCZ99437.1]
GT2
  V130003_25640 (TuaG) [BDA01582.1]
  V130003_25700 [BDA01588.1]
  V130003_25670 [BDA01585.1]
  V130003_15690 (OpgH) [BDA00587.1]
  V130003_25860 [BDA01604.1]
  V130003_26130 [BDA01631.1]
  V130003_19840 [BDA01002.1]
GT4
  V130003_25850 [BDA01603.1]
  V130003_19130 [BDA00931.1]
  V130003_19170 [BDA00935.1]
GT4+CE4
  V130003_25980 [BDA01616.1]
GT5
  V130003_11690 (GlgA) [BDA00187.1]
GT9
  V130003_26140 [BDA01632.1]
  V130003_26020 [BDA01620.1]
  V130003_26120 [BDA01630.1]
GT19
  V130003_06490 (LpxB) [BCZ99666.1]
GT25
  V130003_26010 [BDA01619.1]
GT26
  V130003_19110 [BDA00929.1]
GT28
  V130003_05030 (MurG) [BCZ99520.1]
GT30
  V130003_26040 [BDA01622.1]
GT32
  V130003_26030 [BDA01621.1]
GT35
  V130003_27470 [BDA01765.1]
GT51
  V130003_22540 (fragment) [BDA01272.1]
  V130003_22530 (fragment) [BDA01271.1]
  V130003_02780 (MrcA) [BCZ99295.1]
GT119
  V130003_05020 (FtsW) [BCZ99519.1]
  V130003_18910 [BDA00909.1]
GT121
  V130003_26000 (WaaL) [BDA01618.1]
GTnc
  V130003_25900 [BDA01608.1]
PLnc
  V130003_19090 [BDA00927.1]
CE4+CBM12+CBM12
  V130003_15760 [BDA00594.1]
CE9
  V130003_18480 (NagA) [BDA00866.1]
CE11
  V130003_05080 (LpxC) [BCZ99525.1]
AA10
  V130003_33740 (fragment) [BDA02392.1]
AA10+CBM5
  V130003_28660 [BDA01884.1]
AA10+CBM73
  V130003_33750 (fragment) [BDA02393.1]
CBM5
  V130003_01960 [BCZ99213.1]
CBM5+GH18
  V130003_32840 [BDA02302.1]
CBM34+GH13
  V130003_31970 (MalZ) [BDA02215.1]
CBM41+CBM41+CBM48+GH13
  V130003_02100 [BCZ99227.1]
CBM48+GH13
  V130003_27490 (GlgB) [BDA01767.1]
  V130003_36240 [BDA02642.1]
CBM50
  V130003_28070 [BDA01825.1]
  V130003_20180 [BDA01036.1]
  V130003_27900 [BDA01808.1]
  V130003_00360 [BCZ99053.1]
CBM50+CBM50+CBM50
  V130003_24880 [BDA01506.1]
CBM69
  V130003_31910 [BDA02209.1]